Pathway: Chloroalkane and chloroalkene degradation - Gynuella sunshinyii
KEGG pathway gsn00625
Organism: Gynuella sunshinyii (Prokaryotes > Bacteria > other Gammaproteobacteria > Gynuella)
The steps and any description are KEGG's general ones. This genome's genes are matched to them by orthology.
Class: Metabolism > Xenobiotics biodegradation and metabolism

## Reactions
Chloroacetic acid => Glycolate. Chloroacetic acid + H2O <=> Glycolate + Hydrochloric acid (R05287, EC 3.8.1.2). Catalysed by 2-haloacid dehalogenase: YC6258_00352.
trans-3-Chloro-2-propene-1-ol => trans-3-Chloroallyl aldehyde. trans-3-Chloro-2-propene-1-ol + NAD+ <=> trans-3-Chloroallyl aldehyde + NADH + H+ (R05233, EC 1.1.1.1). Catalysed by S-(hydroxymethyl)glutathione dehydrogenase / alcohol dehydrogenase: YC6258_04188; acetaldehyde dehydrogenase / alcohol dehydrogenase: YC6258_04924; alcohol dehydrogenase, propanol-preferring: YC6258_02120, YC6258_04088.
cis-3-Chloro-2-propene-1-ol => cis-3-Chloroallyl aldehyde. cis-3-Chloro-2-propene-1-ol + NAD+ <=> cis-3-Chloroallyl aldehyde + NADH + H+ (R05234, EC 1.1.1.1). Catalysed by S-(hydroxymethyl)glutathione dehydrogenase / alcohol dehydrogenase: YC6258_04188; acetaldehyde dehydrogenase / alcohol dehydrogenase: YC6258_04924; alcohol dehydrogenase, propanol-preferring: YC6258_02120, YC6258_04088.
Acetylene => Ethylene. Acetylene + Reduced ferredoxin + 2 H+ + ATP + H2O <=> Ethylene + Oxidized ferredoxin + ADP + Orthophosphate (R05496, EC 1.18.6.1). Catalysed by nitrogenase molybdenum-iron protein alpha chain: YC6258_01911; nitrogenase iron protein NifH: YC6258_01910; nitrogenase molybdenum-iron protein beta chain: YC6258_01912.
